# Purine metabolism - Aliiroseovarius crassostreae
KEGG pathway acro00230
Organism: Aliiroseovarius crassostreae (Prokaryotes > Bacteria > Alphaproteobacteria > Aliiroseovarius)
Genes are placed on KEGG's reference pathway by orthology. The organism may not use every step.
Class: Metabolism > Nucleotide metabolism

[De novo purine biosynthesis, PRPP + glutamine => IMP (module M00048, complete in this genome)]
1) 5-Phospho-alpha-D-ribose 1-diphosphate + L-Glutamine => 5-Phosphoribosylamine. 5-Phosphoribosylamine + Diphosphate + L-Glutamate <=> L-Glutamine + 5-Phospho-alpha-D-ribose 1-diphosphate + H2O (R01072, EC 2.4.2.14). Catalysed by amidophosphoribosyltransferase: purF (K3J57_04980).
2) 5-Phosphoribosylamine => 5'-Phosphoribosylglycinamide. ATP + 5-Phosphoribosylamine + Glycine <=> ADP + Orthophosphate + 5'-Phosphoribosylglycinamide (R04144, EC 6.3.4.13). Catalysed by phosphoribosylamine---glycine ligase: purD (K3J57_01875).
3) 5'-Phosphoribosylglycinamide => 5'-Phosphoribosyl-N-formylglycinamide. 10-Formyltetrahydrofolate + 5'-Phosphoribosylglycinamide <=> Tetrahydrofolate + 5'-Phosphoribosyl-N-formylglycinamide (R04325, EC 2.1.2.2). Catalysed by phosphoribosylglycinamide formyltransferase 1: purN (K3J57_05935).
4) 5'-Phosphoribosyl-N-formylglycinamide => 2-(Formamido)-N1-(5'-phosphoribosyl)acetamidine. ATP + 5'-Phosphoribosyl-N-formylglycinamide + L-Glutamine + H2O <=> ADP + Orthophosphate + 2-(Formamido)-N1-(5'-phosphoribosyl)acetamidine + L-Glutamate (R04463, EC 6.3.5.3). Catalysed by phosphoribosylformylglycinamidine synthase subunit PurS: purS (K3J57_05995); phosphoribosylformylglycinamidine synthase subunit PurQ / glutaminase: purQ (K3J57_06000); phosphoribosylformylglycinamidine synthase subunit PurL: purL (K3J57_09080).
5) 2-(Formamido)-N1-(5'-phosphoribosyl)acetamidine => Aminoimidazole ribotide. ATP + 2-(Formamido)-N1-(5'-phosphoribosyl)acetamidine <=> ADP + Orthophosphate + Aminoimidazole ribotide (R04208, EC 6.3.3.1). Catalysed by phosphoribosylformylglycinamidine cyclo-ligase: purM (K3J57_05930).
6) Aminoimidazole ribotide => 5-Carboxyamino-1-(5-phospho-D-ribosyl)imidazole. ATP + Aminoimidazole ribotide + HCO3- <=> ADP + Orthophosphate + 5-Carboxyamino-1-(5-phospho-D-ribosyl)imidazole (R07404, EC 6.3.4.18). Catalysed by 5-(carboxyamino)imidazole ribonucleotide synthase: K3J57_03385.
7) 5-Carboxyamino-1-(5-phospho-D-ribosyl)imidazole <=> 1-(5-Phospho-D-ribosyl)-5-amino-4-imidazolecarboxylate (R07405, EC 5.4.99.18). Catalysed by 5-(carboxyamino)imidazole ribonucleotide mutase: purE (K3J57_03390).
8) 1-(5-Phospho-D-ribosyl)-5-amino-4-imidazolecarboxylate <=> 1-(5'-Phosphoribosyl)-5-amino-4-(N-succinocarboxamide)-imidazole. ATP + 1-(5-Phospho-D-ribosyl)-5-amino-4-imidazolecarboxylate + L-Aspartate <=> ADP + Orthophosphate + 1-(5'-Phosphoribosyl)-5-amino-4-(N-succinocarboxamide)-imidazole (R04591, EC 6.3.2.6). Catalysed by phosphoribosylaminoimidazole-succinocarboxamide synthase: K3J57_05990.
9) 1-(5'-Phosphoribosyl)-5-amino-4-(N-succinocarboxamide)-imidazole <=> 1-(5'-Phosphoribosyl)-5-amino-4-imidazolecarboxamide. 1-(5'-Phosphoribosyl)-5-amino-4-(N-succinocarboxamide)-imidazole <=> Fumarate + 1-(5'-Phosphoribosyl)-5-amino-4-imidazolecarboxamide (R04559, EC 4.3.2.2). Catalysed by adenylosuccinate lyase: purB (K3J57_09370).
10) 1-(5'-Phosphoribosyl)-5-amino-4-imidazolecarboxamide => 1-(5'-Phosphoribosyl)-5-formamido-4-imidazolecarboxamide. 10-Formyltetrahydrofolate + 1-(5'-Phosphoribosyl)-5-amino-4-imidazolecarboxamide <=> Tetrahydrofolate + 1-(5'-Phosphoribosyl)-5-formamido-4-imidazolecarboxamide (R04560, EC 2.1.2.3). Catalysed by phosphoribosylaminoimidazolecarboxamide formyltransferase / IMP cyclohydrolase: purH (K3J57_12365).
11) 1-(5'-Phosphoribosyl)-5-formamido-4-imidazolecarboxamide <=> IMP. IMP + H2O <=> 1-(5'-Phosphoribosyl)-5-formamido-4-imidazolecarboxamide (R01127, EC 3.5.4.10). Catalysed by phosphoribosylaminoimidazolecarboxamide formyltransferase / IMP cyclohydrolase: purH.

[Adenine ribonucleotide degradation, AMP => Urate (module M00958, complete in this genome)]
1) AMP => IMP. Reaction R00181. No gene is listed for this step.
2) IMP => Inosine. IMP + H2O <=> Inosine + Orthophosphate (R01126, EC 3.1.3.5). Catalysed by 5'/3'-nucleotidase: surE (K3J57_04965); 5'-nucleotidase / UDP-sugar diphosphatase: K3J57_03805.
3) From the substrate of step 1: AMP => Adenosine. AMP + H2O <=> Adenosine + Orthophosphate (R00183, EC 3.1.3.5). Catalysed by 5'/3'-nucleotidase: surE; 5'-nucleotidase / UDP-sugar diphosphatase: K3J57_03805.
4) Adenosine => Inosine. Adenosine + H2O <=> Inosine + Ammonia (R01560, EC 3.5.4.4). Catalysed by adenosine deaminase: K3J57_03675; purine-nucleoside/S-methyl-5'-thioadenosine phosphorylase / adenosine deaminase: pgeF (K3J57_03435).
5) Inosine <=> Hypoxanthine. Inosine + Orthophosphate <=> Hypoxanthine + alpha-D-Ribose 1-phosphate (R01863, EC 2.4.2.1). Catalysed by purine-nucleoside phosphorylase: K3J57_10505; purine-nucleoside phosphorylase: deoD (K3J57_10565); purine-nucleoside/S-methyl-5'-thioadenosine phosphorylase / adenosine deaminase: pgeF.
6) Hypoxanthine => Xanthine. Hypoxanthine + NAD+ + H2O <=> Xanthine + NADH + H+ (R01768, EC 1.17.1.4). Catalysed by xanthine dehydrogenase small subunit: xdhA (K3J57_02210); xanthine dehydrogenase large subunit: xdhB (K3J57_02205).
7) Xanthine => Urate. Xanthine + NAD+ + H2O <=> Urate + NADH + H+ (R02103, EC 1.17.1.4). Catalysed by xanthine dehydrogenase small subunit: xdhA; xanthine dehydrogenase large subunit: xdhB.

[Guanine ribonucleotide biosynthesis, IMP => GDP,GTP (module M00050, complete in this genome)]
1) IMP => Xanthosine 5'-phosphate. IMP + NAD+ + H2O <=> Xanthosine 5'-phosphate + NADH + H+ (R01130, EC 1.1.1.205). Catalysed by IMP dehydrogenase: guaB (K3J57_07060).
2) Xanthosine 5'-phosphate => GMP. ATP + Xanthosine 5'-phosphate + Ammonia <=> AMP + Diphosphate + GMP (R01230, EC 6.3.5.2). Catalysed by GMP synthase (glutamine-hydrolysing): guaA (K3J57_06610). Alternatively: ATP + Xanthosine 5'-phosphate + L-Glutamine + H2O <=> AMP + Diphosphate + GMP + L-Glutamate (R01231, EC 6.3.5.2). Catalysed by GMP synthase (glutamine-hydrolysing): guaA.
3) GMP <=> GDP. ATP + GMP <=> ADP + GDP (R00332, EC 2.7.4.8). Catalysed by guanylate kinase: gmk (K3J57_06205).
4) GDP <=> GTP. ATP + GDP <=> ADP + GTP (R00330, EC 2.7.4.6). Catalysed by nucleoside-diphosphate kinase: ndk (K3J57_05595).

[Adenine ribonucleotide biosynthesis, IMP => ADP,ATP (module M00049, complete in this genome)]
1) IMP => N6-(1,2-Dicarboxyethyl)-AMP. GTP + IMP + L-Aspartate <=> GDP + Orthophosphate + N6-(1,2-Dicarboxyethyl)-AMP (R01135, EC 6.3.4.4). Catalysed by adenylosuccinate synthase: K3J57_08935.
2) N6-(1,2-Dicarboxyethyl)-AMP => AMP. N6-(1,2-Dicarboxyethyl)-AMP <=> Fumarate + AMP (R01083, EC 4.3.2.2). Catalysed by adenylosuccinate lyase: purB.
3) AMP <=> ADP. ATP + AMP <=> 2 ADP (R00127, EC 2.7.4.3). Catalysed by adenylate kinase: K3J57_01395, K3J57_13050.
4) ADP <=> ATP. ATP + NDP <=> ADP + Nucleoside triphosphate (R00331, EC 2.7.4.6). Catalysed by nucleoside-diphosphate kinase: ndk.

[Guanine ribonucleotide degradation, GMP => Urate (module M00959, complete in this genome)]
1) GMP => Guanosine. GMP + H2O <=> Guanosine + Orthophosphate (R01227, EC 3.1.3.5). Catalysed by 5'/3'-nucleotidase: surE; 5'-nucleotidase / UDP-sugar diphosphatase: K3J57_03805.
2) Guanosine <=> Guanine. Guanosine + Orthophosphate <=> Guanine + alpha-D-Ribose 1-phosphate (R02147, EC 2.4.2.1). Catalysed by purine-nucleoside phosphorylase: K3J57_10505; purine-nucleoside phosphorylase: deoD; purine-nucleoside/S-methyl-5'-thioadenosine phosphorylase / adenosine deaminase: pgeF.
3) Guanine => Xanthine. Guanine + H2O <=> Xanthine + Ammonia (R01676, EC 3.5.4.3). Catalysed by guanine deaminase: guaD (K3J57_01985).
4) Xanthine => Urate. Reaction R02103 (xdhA, xdhB), as in step 7 of module M00958.

[Deoxyribonucleotide biosynthesis, ADP/GDP/CDP/UDP => dATP/dGTP/dCTP/dUTP (module M00053, partly present)]
1) ADP => dADP. dADP + Thioredoxin disulfide + H2O <=> Thioredoxin + ADP (R02017, EC 1.17.4.1). Catalysed by ribonucleoside-diphosphate reductase alpha chain: K3J57_07490, K3J57_10430.
2) dADP <=> dATP. ATP + dADP <=> ADP + dATP (R01137, EC 2.7.4.6). Catalysed by nucleoside-diphosphate kinase: ndk.
3) New starting compound: GDP => dGDP. dGDP + Thioredoxin disulfide + H2O <=> GDP + Thioredoxin (R02019, EC 1.17.4.1). Catalysed by ribonucleoside-diphosphate reductase alpha chain: K3J57_07490, K3J57_10430.
4) dGDP <=> dGTP. ATP + dGDP <=> ADP + dGTP (R01857, EC 2.7.4.6). Catalysed by nucleoside-diphosphate kinase: ndk.
5) New starting compound: CDP => dCDP. dCDP + Thioredoxin disulfide + H2O <=> Thioredoxin + CDP (R02024, EC 1.17.4.1). Catalysed by ribonucleoside-diphosphate reductase alpha chain: K3J57_07490, K3J57_10430.
6) dCDP => dCTP. ATP + dCDP <=> ADP + dCTP (R02326, EC 2.7.4.6). Catalysed by nucleoside-diphosphate kinase: ndk.
7) New starting compound: UDP => dUDP. dUDP + Thioredoxin disulfide + H2O <=> Thioredoxin + UDP (R02018, EC 1.17.4.1). Catalysed by ribonucleoside-diphosphate reductase alpha chain: K3J57_07490, K3J57_10430.
8) dUDP => dUTP. ATP + dUDP <=> ADP + dUTP (R02331, EC 2.7.4.6). Catalysed by nucleoside-diphosphate kinase: ndk.

[Further reactions]
* 5-Hydroxyisourate => 5-Hydroxy-2-oxo-4-ureido-2,5-dihydro-1H-imidazole-5-carboxylate. 5-Hydroxyisourate + H2O <=> 5-Hydroxy-2-oxo-4-ureido-2,5-dihydro-1H-imidazole-5-carboxylate (R06601, EC 3.5.2.17). Catalysed by 5-hydroxyisourate hydrolase: uraH (K3J57_15795).
* (S)-Allantoin <=> Allantoate. (S)-Allantoin + H2O <=> Allantoate (R02425, EC 3.5.2.5). Catalysed by allantoinase: puuE (K3J57_03800).
* D-Ribose 5-phosphate => 5-Phospho-alpha-D-ribose 1-diphosphate. ATP + D-Ribose 5-phosphate <=> AMP + 5-Phospho-alpha-D-ribose 1-diphosphate (R01049, EC 2.7.6.1). Catalysed by ribose-phosphate pyrophosphokinase: K3J57_02595.
* 1-(5'-Phosphoribosyl)-5-amino-4-imidazolecarboxamide <=> 5-Amino-4-imidazolecarboxyamide. 1-(5'-Phosphoribosyl)-5-amino-4-imidazolecarboxamide + Diphosphate <=> 5-Amino-4-imidazolecarboxyamide + 5-Phospho-alpha-D-ribose 1-diphosphate (R04378, EC 2.4.2.7). Catalysed by adenine phosphoribosyltransferase: K3J57_09575.
* AMP => Adenine. AMP + H2O <=> Adenine + D-Ribose 5-phosphate (R00182, EC 3.2.2.4). Catalysed by AMP nucleosidase: K3J57_14680.
* Adenine => Hypoxanthine. Adenine + H2O <=> Hypoxanthine + Ammonia (R01244, EC 3.5.4.2). Catalysed by adenine deaminase: ade (K3J57_14685).
* Hypoxanthine => IMP. IMP + Diphosphate <=> Hypoxanthine + 5-Phospho-alpha-D-ribose 1-diphosphate (R01132, EC 2.4.2.8). Catalysed by hypoxanthine phosphoribosyltransferase: hpt (K3J57_06230).
* Adenine <=> Deoxyadenosine. Deoxyadenosine + Orthophosphate <=> Adenine + 2-Deoxy-D-ribose 1-phosphate (R02557, EC 2.4.2.1). Catalysed by purine-nucleoside phosphorylase: K3J57_10505; purine-nucleoside phosphorylase: deoD.
* dAMP <=> dADP. ATP + dAMP <=> ADP + dADP (R01547, EC 2.7.4.3). Catalysed by adenylate kinase: K3J57_01395, K3J57_13050.
* dAMP <=> Deoxyadenosine. dAMP + H2O <=> Deoxyadenosine + Orthophosphate (R02088, EC 3.1.3.5, 3.1.3.89). Catalysed by 5'/3'-nucleotidase: surE; 5'-nucleotidase: K3J57_14340; 5'-nucleotidase / UDP-sugar diphosphatase: K3J57_03805.
* Deoxyadenosine => Deoxyinosine. Deoxyadenosine + H2O <=> Deoxyinosine + Ammonia (R02556, EC 3.5.4.4). Catalysed by adenosine deaminase: K3J57_03675.
* Deoxyinosine <=> Hypoxanthine. Deoxyinosine + Orthophosphate <=> Hypoxanthine + 2-Deoxy-D-ribose 1-phosphate (R02748, EC 2.4.2.1). Catalysed by purine-nucleoside phosphorylase: K3J57_10505; purine-nucleoside phosphorylase: deoD.
* AMP <=> Adenine. AMP + Diphosphate <=> Adenine + 5-Phospho-alpha-D-ribose 1-diphosphate (R00190, EC 2.4.2.7). Catalysed by adenine phosphoribosyltransferase: K3J57_09575.
* Adenosine <=> Adenine. Adenosine + Orthophosphate <=> Adenine + alpha-D-Ribose 1-phosphate (R01561, EC 2.4.2.1). Catalysed by purine-nucleoside phosphorylase: K3J57_10505; purine-nucleoside phosphorylase: deoD; purine-nucleoside/S-methyl-5'-thioadenosine phosphorylase / adenosine deaminase: pgeF.
* Xanthine => Xanthosine 5'-phosphate. Xanthosine 5'-phosphate + Diphosphate <=> Xanthine + 5-Phospho-alpha-D-ribose 1-diphosphate (R02142, EC 2.4.2.22, 2.4.2.8). Catalysed by hypoxanthine phosphoribosyltransferase: hpt; xanthine phosphoribosyltransferase: gpt (K3J57_07520).
* Xanthosine 5'-phosphate => Xanthosine. Xanthosine 5'-phosphate + H2O <=> Xanthosine + Orthophosphate (R02719, EC 3.1.3.5). Catalysed by 5'/3'-nucleotidase: surE; 5'-nucleotidase / UDP-sugar diphosphatase: K3J57_03805.
* Xanthosine <=> Xanthine. Xanthosine + Orthophosphate <=> Xanthine + alpha-D-Ribose 1-phosphate (R02297, EC 2.4.2.1). Catalysed by purine-nucleoside phosphorylase: K3J57_10505; purine-nucleoside phosphorylase: deoD.
* (S)-Ureidoglycine => (S)-Ureidoglycolate. (S)-Ureidoglycine + H2O <=> (S)-Ureidoglycolate + Ammonia (R05554, EC 3.5.3.26). Catalysed by (S)-ureidoglycine aminohydrolase: K3J57_03785.
* (S)-Ureidoglycolate <=> Urea + Glyoxylate. (S)-Ureidoglycolate <=> Glyoxylate + Urea (R00776, EC 4.3.2.3). Catalysed by ureidoglycolate lyase: K3J57_03795.
* ATP => AMP. ATP + H2O <=> AMP + Diphosphate (R00087, EC 3.6.1.9). Catalysed by nucleoside triphosphate diphosphatase: mazG (K3J57_07555).
* Guanine => GMP. GMP + Diphosphate <=> Guanine + 5-Phospho-alpha-D-ribose 1-diphosphate (R01229, EC 2.4.2.22, 2.4.2.8). Catalysed by hypoxanthine phosphoribosyltransferase: hpt; xanthine phosphoribosyltransferase: gpt.
* dGTP => dGMP. dGTP + H2O <=> dGMP + Diphosphate (R01855, EC 3.6.1.-). Catalysed by XTP/dITP diphosphohydrolase: rdgB (K3J57_13790).
* dGMP <=> Deoxyguanosine. dGMP + H2O <=> Deoxyguanosine + Orthophosphate (R01968, EC 3.1.3.5, 3.1.3.89). Catalysed by 5'/3'-nucleotidase: surE; 5'-nucleotidase: K3J57_14340; 5'-nucleotidase / UDP-sugar diphosphatase: K3J57_03805.
* dGMP <=> dGDP. ATP + dGMP <=> ADP + dGDP (R02090, EC 2.7.4.8). Catalysed by guanylate kinase: gmk.
* N6-Succino-2-amino-2'-deoxyadenylate => dZMP. N6-Succino-2-amino-2'-deoxyadenylate <=> dZMP + Fumarate (R12851, EC 4.3.2.2). Catalysed by adenylosuccinate lyase: purB.
* dZMP => dZDP. dZMP + ATP <=> dZDP + ADP (R12852, EC 2.7.4.8). Catalysed by guanylate kinase: gmk.
* dZDP => dZTP. dZDP + ATP <=> dZTP + ADP (R12853, EC 2.7.4.6). Catalysed by nucleoside-diphosphate kinase: ndk.
* Deoxyguanosine <=> Guanine. Deoxyguanosine + Orthophosphate <=> Guanine + 2-Deoxy-D-ribose 1-phosphate (R01969, EC 2.4.2.1). Catalysed by purine-nucleoside phosphorylase: K3J57_10505; purine-nucleoside phosphorylase: deoD.
* dGTP => Deoxyguanosine. dGTP + H2O <=> Deoxyguanosine + Triphosphate (R01856, EC 3.1.5.1). Catalysed by dGTPase: K3J57_04625.
* GTP => GMP. GTP + H2O <=> GMP + Diphosphate (R00426, EC 3.6.1.9). Catalysed by nucleoside triphosphate diphosphatase: mazG.
* GTP => Guanosine 3'-diphosphate 5'-triphosphate. ATP + GTP <=> AMP + Guanosine 3'-diphosphate 5'-triphosphate (R00429, EC 2.7.6.5). Catalysed by GTP diphosphokinase / guanosine-3',5'-bis(diphosphate) 3'-diphosphatase: K3J57_00985.
* Guanosine 3'-diphosphate 5'-triphosphate <=> Guanosine 3',5'-bis(diphosphate). Guanosine 3'-diphosphate 5'-triphosphate + H2O <=> Guanosine 3',5'-bis(diphosphate) + Orthophosphate (R03409, EC 3.6.1.11, 3.6.1.40). Catalysed by exopolyphosphatase / guanosine-5'-triphosphate,3'-diphosphate pyrophosphatase: K3J57_03345, K3J57_05705.
* Guanosine 3',5'-bis(diphosphate) <=> GDP. Guanosine 3',5'-bis(diphosphate) + H2O <=> GDP + Diphosphate (R00336, EC 3.1.7.2). Catalysed by GTP diphosphokinase / guanosine-3',5'-bis(diphosphate) 3'-diphosphatase: K3J57_00985.
* IDP <=> ITP. ATP + IDP <=> ADP + ITP (R00722, EC 2.7.4.6). Catalysed by nucleoside-diphosphate kinase: ndk.
* ITP => IMP. ITP + H2O <=> IMP + Diphosphate (R00720, EC 3.6.1.66). Catalysed by XTP/dITP diphosphohydrolase: rdgB; nucleoside triphosphate diphosphatase: mazG.
* alpha-D-Ribose 1-phosphate <=> D-Ribose 5-phosphate (R01057, EC 5.4.2.2, 5.4.2.7). Catalysed by phosphoglucomutase: K3J57_03960; phosphopentomutase: K3J57_03670.
* XTP => Xanthosine 5'-phosphate. XTP + H2O <=> Xanthosine 5'-phosphate + Diphosphate (R02720, EC 3.6.1.66). Catalysed by XTP/dITP diphosphohydrolase: rdgB.
* dIDP <=> dITP. ATP + dIDP <=> ADP + dITP (R03530, EC 2.7.4.6). Catalysed by nucleoside-diphosphate kinase: ndk.
* dITP => 2'-Deoxyinosine 5'-phosphate. dITP + H2O <=> 2'-Deoxyinosine 5'-phosphate + Diphosphate (R03531, EC 3.6.1.66). Catalysed by XTP/dITP diphosphohydrolase: rdgB.
* 2',3'-Cyclic AMP => 3'-AMP. 2',3'-Cyclic AMP + H2O <=> 3'-AMP (R03537, EC 3.1.4.16). Catalysed by 2',3'-cyclic-nucleotide 2'-phosphodiesterase / 3'-nucleotidase: K3J57_11575; 2',3'-cyclic-nucleotide 2'-phosphodiesterase: K3J57_10465.
* 3'-AMP => Adenosine. 3'-AMP + H2O <=> Adenosine + Orthophosphate (R01562, EC 3.1.3.6). Catalysed by 2',3'-cyclic-nucleotide 2'-phosphodiesterase / 3'-nucleotidase: K3J57_11575; 5'/3'-nucleotidase: surE.
* 2',3'-Cyclic GMP => Guanosine 3'-phosphate. 2',3'-Cyclic GMP + H2O <=> Guanosine 3'-phosphate (R05135, EC 3.1.4.16). Catalysed by 2',3'-cyclic-nucleotide 2'-phosphodiesterase / 3'-nucleotidase: K3J57_11575; 2',3'-cyclic-nucleotide 2'-phosphodiesterase: K3J57_10465.
* Guanosine 3'-phosphate => Guanosine. Guanosine 3'-phosphate + H2O <=> Guanosine + Orthophosphate (R02148, EC 3.1.3.6). Catalysed by 2',3'-cyclic-nucleotide 2'-phosphodiesterase / 3'-nucleotidase: K3J57_11575; 5'/3'-nucleotidase: surE.
* Sulfate => Adenylyl sulfate. ATP + Sulfate <=> Diphosphate + Adenylyl sulfate (R00529, EC 2.7.7.4). Catalysed by sulfate adenylyltransferase: K3J57_03410.

[Modules complete in this genome]
* De novo purine biosynthesis, PRPP + glutamine => IMP (M00048)
* Adenine ribonucleotide biosynthesis, IMP => ADP,ATP (M00049)
* Guanine ribonucleotide biosynthesis, IMP => GDP,GTP (M00050)
* PRPP biosynthesis, ribose-5P => PRPP (M00005)
* Guanine ribonucleotide degradation, GMP => Urate (M00959)
* Adenine ribonucleotide degradation, AMP => Urate (M00958)
